Glycine biosynthesis in Cellulomonas carbonis T26

Class: Amino-acid biosynthesis. Proteins placed by automatic annotation (unreviewed entries).

Sub-pathway: glycine from L-serine
Step 1 of 1: glycine hydroxymethyltransferase (EC 2.1.2.1). Genes: glyA (N868_16035, A0A0A0BSY6)
  (6R)-5,10-methylene-5,6,7,8-tetrahydrofolate + glycine + H2O = (6S)-5,6,7,8-tetrahydrofolate + L-serine [RHEA:15481]
